16bestgem Ectocarpus crouaniorum 2c MALE: guanosine nucleotides degradation I
Organism: Ectocarpus crouaniorum
3 reactions and 18 genes.

reaction | equation | compartment | EC | gene rule | PMID
Guanosine 5'-monophosphate phosphohydrolase | GMP + H2O -> guanosine + phosphate | cytosol | - | (E_crouaniorum_2c_M_contig1_509_1) or (E_crouaniorum_2c_M_contig18_4281_1) or (E_crouaniorum_2c_M_contig20_5811_1) or (E_crouaniorum_2c_M_contig6_15572_1) or (E_crouaniorum_2c_M_contig86_17173_1) or (E_crouaniorum_2c_M_contig14_2689_1) or (E_crouaniorum_2c_M_contig65_15984_1) or (E_crouaniorum_2c_M_contig7_16485_1) or (E_crouaniorum_2c_M_contig51_14555_1 and E_crouaniorum_2c_M_contig1_392_1) or (E_crouaniorum_2c_M_contig31_9678_1) | -
purine nucleosidase | xanthosine + H2O -> D-ribofuranose + xanthine | cytosol | - | (E_crouaniorum_2c_M_contig1_416_1) or (E_crouaniorum_2c_M_contig16_3366_1) or (E_crouaniorum_2c_M_contig9_17231_1) | -
xanthine:NAD+ oxidoreductase | xanthine + NAD+ + H2O <-> urate + NADH + H+ | cytosol | - | (E_crouaniorum_2c_M_contig12_2197_1) or (E_crouaniorum_2c_M_contig12_2199_1 and E_crouaniorum_2c_M_contig12_2198_1) or (E_crouaniorum_2c_M_contig4_11960_1) | -